Prex2
Organism: Rattus norvegicus (translated from human by orthology)
Identifier: A0A0G2KA11

Regulation collected from pathway and interaction resources:
Pten inhibits Prex2 [SIGNOR, SPIKE; PMID 25829446, 19729658]
A0A8I6A2T9 inhibits Prex2 [PhosphoSite, SIGNOR, iPTMnet; PMID 26438819]
Pak2 (Serine/threonine-protein kinase PAK 2) inhibits Prex2 [PhosphoSite, SIGNOR, iPTMnet; PMID 26438819]
Ppp1ca (Serine/threonine-protein phosphatase PP1-alpha catalytic subunit) activates Prex2 [SIGNOR; PMID 26438819]
Ppp2ca (Serine/threonine-protein phosphatase 2A catalytic subunit alpha isoform) activates Prex2 [SIGNOR; PMID 26438819]
Ppp2cal1 activates Prex2 [SIGNOR; PMID 26438819]
Tgfbr1 acts on Prex2 [HPRD, PhosphoPoint; PMID 15761153]
E2f4 regulates transcription of Prex2 [HTRIdb; PMID 17531812]